MapMan bin: RNA processing > RNA homeostasis > Exon Junction complex (EJC) > core components > component Y14
Species: Manihot esculenta
Database: MapMan bin assignment (MapMan store resource 540)
Identifier: 16.4.5.1.3
Parent bin: RNA processing > RNA homeostasis > Exon Junction complex (EJC) > core components

Genes assigned to this bin (2):
- LOC110617994 (RNA-binding protein Y14)
- LOC110600456 (RNA-binding protein Y14)
